Organism: Arabidopsis lyrata
Source: PlantRegMap
Method: promoter scan with the factor's binding motif, no further support

Genes with the motif in their promoter (2295):
311305, 311321, 311471, 311482, 311624, 311676, 311681, 311738, 311783, 311843, 311904, 312053, 312054, 312077, 312202, 312224, 312271, 312489, 312599, 312706, 312882, 312915, 312939, 312940, 313049,
313512, 313572, 313748, 313939, 314093, 314258, 314421, 314515, 314546, 314605, 314680, 314745, 314794, 314800, 314877, 314878, 314947, 315014, 315222, 315321, 315468, 315892, 316186, 316589, 316612,
316927, 317081, 317083, 317389, 317466, 317521, 317684, 317764, 317800, 317861, 317898, 317922, 318077, 318143, 318458, 318499, 318572, 318682, 318717, 318850, 318931, 318995, 319024, 319110, 319176,
319567, 319858, 320007, 320206, 320270, 320719, 320775, 321223, 321237, 321648, 322284, 322367, 322371, 322480, 322539, 322696, 322831, 323027, 323077, 323079, 323188, 323329, 323545, 323593, 323669,
323710, 323833, 323999, 324227, 324296, 324508, 324546, 324780, 324798, 325255, 325507, 325518, 326143, 326200, 326334, 326421, 326521, 326545, 326587, 327414, 327775, 327889, 327908, 328030, 328078,
328116, 328304, 328320, 328336, 328542, 328596, 328776, 329101, 329212, 329352, 329577, 329832, 329916, 329973, 330061, 330218, 330455, 330483, 330601, 330612, 330647, 330665, 330877, 331131, 331373,
331457, 331490, 331707, 331769, 332000, 332024, 332313, 332328, 332511, 332808, 332990, 333002, 333044, 333172, 333309, 333388, 333513, 333689, 333714, 333720, 333922, 333980, 334284, 334363, 334421,
334438, 334563, 334745, 334850, 335156, 335256, 335306, 335313, 335341, 335432, 335550, 336806, 336820, 336915, 336994, 337025, 337098, 337343, 337498, 337771, 337783, 337885, 337888, 338073, 338388,
338501, 338526, 338633, 338769, 339039, 339164, 339237, 339408, 339433, 339633, 339915, 340294, 340509, 340552, 340662, 340813, 341089, 341755, 341959, 342232, 342316, 342328, 342350, 342398, 342829,
342855, 342858, 343169, 343200, 343209, 343256, 343665, 343774, 344110, 344113, 344203, 344210, 344288, 344326, 344577, 344590, 344884, 344955, 345267, 345328, 345677, 346639, 346725, 346948, 347008,
347077, 347138, 347201, 347295, 347325, 347386, 347425, 347431, 347510, 347512, 347584, 347611, 347751, 347883, 348285, 348453, 348800, 349109, 349295, 349401, 349471, 349529, 349589, 350146, 350216,
350625, 350644, 350903, 350938, 351368, 351372, 351421, 351449, 351631, 351718, 351855, 351866, 351886, 351902, 351968, 352015, 352016, 352054, 352166, 352204, 352245, 352320, 352457, 352690, 352812,
352825, 352843, 353240, 353278, 353523, 353527, 353556, 353562, 353623, 353659, 353700, 354168, 354188, 354556, 354569, 354574, 354580, 354795, 355070, 355089, 355180, 355279, 355334, 355506, 355993,
356132, 356397, 356399, 356527, 356728, 357183, 357347, 357390, 357521, 358227, 358300, 358356, 358506, 358554, 358717, 358729, 358775, 359263, 359357, 359364, 359609, 359650, 359733, 359775, 470049,
470095, 470149, 470171, 470251, 470343, 470362, 470378, 470379, 470476, 470513, 470515, 470522, 470535, 470561, 470600, 470604, 470610, 470615, 470704, 470722, 470748, 470774, 470810, 470891, 470916,
470959, 470964, 471045, 471047, 471048, 471060, 471105, 471112, 471171, 471202, 471225, 471257, 471264, 471265, 471300, 471301, 471310, 471352, 471441, 471447, 471492, 471623, 471685, 471721, 471776,
471861, 471880, 471924, 471925, 471960, 472002, 472055, 472070, 472130, 472138, 472194, 472220, 472257, 472420, 472428, 472454, 472513, 472563, 472599, 472628, 472633, 472658, 472752, 472771, 472786,
472808, 472912, 472914, 472969, 472990, 472995, 472997, 473051, 473066, 473074, 473075, 473214, 473316, 473345, 473402, 473408, 473411, 473479, 473486, 473542, 473564, 473585, 473615, 473645, 473664,
473674, 473764, 473796, 473860, 473867, 473876, 473882, 473884, 473885, 473886, 473899, 473916, 473951, 473956, 473964, 474012, 474058, 474162, 474215, 474279, 474332, 474420, 474427, 474560, 474562,
474570, 474585, 474613, 474689, 474725, 474774, 474797, 474839, 474855, 474889, 474917, 475032, 475075, 475088, 475110, 475202, 475327, 475354, 475376, 475432, 475455, 475495, 475499, 475660, 475696,
475744, 475759, 475769, 475772, 475826, 476060, 476131, 476163, 476224, 476270, 476360, 476507, 476542, 476546, 476572, 476614, 476633, 476679, 476765, 476769, 476794, 476812, 476817, 476843, 476884,
476900, 476912, 476958, 476976, 477013, 477021, 477087, 477224, 477298, 477318, 477352, 477353, 477432, 477442, 477467, 477491, 477495, 477686, 477703, 477747, 477778, 477783, 477790, 477812, 477851,
477875, 477903, 477936, 477950, 478001, 478041, 478044, 478089, 478100, 478185, 478188, 478268, 478281, 478282, 478294, 478298, 478343, 478384, 478391, 478421, 478448, 478461, 478462, 478464, 478465,
478476, 478500, 478590, 478591, 478619, 478622, 478737, 478757, 478776, 478777, 478787, 478817, 478948, 478971, 478978, 478983, 479064, 479120, 479163, 479167, 479168, 479193, 479261, 479290, 479304,
479362, 479367, 479372, 479404, 479481, 479518, 479523, 479524, 479637, 479641, 479675, 479703, 479732, 479745, 479804, 479890, 479892, 479917, 479940, 479971, 479993, 480001, 480306, 480308, 480470,
480599, 480606, 480636, 480637, 480711, 480827, 480853, 480926, 480956, 480960, 481060, 481062, 481097, 481108, 481182, 481194, 481209, 481262, 481263, 481271, 481377, 481378, 481407, 481450, 481500,
481514, 481593, 481650, 481669, 481720, 481721, 481861, 481873, 481945, 481963, 482064, 482130, 482141, 482164, 482225, 482295, 482304, 482332, 482334, 482364, 482492, 482498, 482537, 482628, 482633,
482642, 482644, 482670, 482673, 482789, 482919, 482928, 482946, 482950, 482958, 482966, 482996, 483028, 483043, 483178, 483242, 483279, 483299, 483318, 483352, 483497, 483567, 483577, 483634, 483675,
483695, 483759, 483760, 483767, 483768, 483878, 483934, 483991, 484011, 484013, 484022, 484098, 484149, 484183, 484188, 484241, 484418, 484442, 484460, 484472, 484493, 484754, 484768, 484840, 484851,
484858, 484866, 484989, 485026, 485059, 485060, 485082, 485127, 485145, 485206, 485217, 485221, 485239, 485314, 485347, 485372, 485412, 485437, 485440, 485471, 485482, 485510, 485548, 485607, 485670,
485723, 485760, 485811, 485927, 485940, 485968, 486019, 486213, 486231, 486408, 486430, 486469, 486489, 486504, 486522, 486548, 486601, 486722, 486728, 486769, 486780, 486864, 486874, 486904, 486909,
486936, 486954, 486995, 486999, 487046, 487074, 487116, 487121, 487217, 487223, 487277, 487302, 487372, 487374, 487395, 487444, 487451, 487534, 487597, 487607, 487621, 487721, 487805, 487814, 487887,
488004, 488076, 488117, 488157, 488169, 488242, 488382, 488404, 488489, 488496, 488501, 488572, 488575, 488668, 488680, 488687, 488727, 488743, 488772, 488784, 488786, 488819, 488907, 488983, 489028,
489049, 489072, 489131, 489205, 489491, 489630, 489724, 489743, 489749, 489762, 489834, 489876, 489946, 489963, 490032, 490053, 490058, 490098, 490115, 490118, 490142, 490156, 490198, 490205, 490214,
490264, 490335, 490379, 490467, 490588, 490637, 490730, 490739, 490767, 490862, 490932, 490987, 491095, 491124, 491157, 491167, 491183, 491252, 491323, 491335, 491342, 491441, 491620, 491623, 491627,
491720, 491757, 491790, 491792, 491894, 492070, 492079, 492100, 492102, 492129, 492252, 492273, 492327, 492372, 492396, 492432, 492485, 492514, 492536, 492557, 492605, 492609, 492664, 492722, 492776,
492815, 492888, 492917, 493043, 493129, 493268, 493292, 493316, 493329, 493402, 493412, 493415, 493454, 493465, 493487, 493524, 493654, 493890, 493934, 493953, 493967, 493991, 494037, 494051, 494179,
494182, 494215, 494217, 494262, 494279, 494293, 494350, 494358, 494406, 494475, 494525, 494555, 494572, 494579, 494591, 494600, 494614, 494627, 494662, 494697, 494702, 494731, 494807, 495015, 495016,
495046, 495120, 495170, 495306, 495357, 495542, 495580, 495669, 495793, 495829, 495846, 495848, 495948, 495958, 495988, 496052, 496089, 496148, 496189, 496221, 496246, 496290, 496371, 496379, 496400,
496414, 496512, 496513, 496518, 496588, 496619, 496643, 496682, 496683, 496790, 496840, 496842, 496920, 497029, 497051, 497154, 497270, 497275, 497302, 497332, 497341, 497397, 497405, 497456, 887358,
887377, 887390, 887424, 887464, 887536, 887537, 887545, 887559, 887565, 887593, 887595, 887599, 887638, 887669, 887679, 887802, 887864, 887923, 887959, 887971, 888011, 888012, 888289, 888335, 888342,
888428, 888440, 888441, 888770, 888778, 888785, 888858, 889070, 889083, 889155, 889195, 889287, 889435, 889484, 889514, 889656, 889700, 889838, 889956, 889986, 890303, 890387, 890445, 890578, 890869,
891016, 891076, 891152, 891186, 891237, 891274, 891276, 891336, 891351, 891366, 891448, 891461, 891504, 891532, 891600, 891746, 891888, 891892, 892184, 892225, 892283, 892425, 893082, 893247, 893401,
893609, 893621, 893741, 893746, 893755, 893810, 893830, 894063, 894102, 894148, 894335, 894454, 894457, 894458, 894470, 894642, 894706, 894755, 894833, 894929, 894950, 894951, 895016, 895134, 895135,
895170, 895175, 895182, 895363, 895371, 895411, 895419, 895513, 895520, 895524, 895535, 895611, 895852, 895999, 896089, 896454, 896491, 896524, 896724, 896727, 896757, 896760, 896853, 896890, 896925,
896941, 897023, 897037, 897056, 897115, 897123, 897148, 897167, 897212, 897215, 897248, 897291, 897299, 897334, 897351, 897373, 897380, 897419, 897462, 897475, 897534, 897538, 897595, 898355, 898532,
898671, 898689, 898693, 898699, 898988, 899140, 899199, 899237, 899295, 899437, 899502, 899609, 899645, 899663, 899688, 899689, 899715, 899744, 899782, 899838, 899871, 900004, 900119, 900123, 900126,
900187, 900188, 900218, 900219, 900434, 900450, 900464, 900473, 900505, 900541, 900542, 900571, 900701, 900807, 900966, 901095, 901208, 901241, 901375, 901436, 901459, 901492, 901651, 901732, 901740,
901742, 901791, 901922, 901967, 902103, 902141, 902223, 902224, 902462, 902523, 902591, 902762, 902778, 902937, 903004, 903036, 903098, 903252, 903388, 903595, 904095, 904610, 904725, 905161, 905355,
905564, 905601, 905673, 905698, 905724, 905784, 905917, 905989, 906015, 906020, 906028, 906038, 906174, 906209, 906233, 906268, 906274, 906285, 906333, 906361, 906372, 906399, 906436, 906459, 906621,
906648, 906742, 906746, 906784, 906835, 906915, 906919, 906998, 907155, 907160, 907172, 907271, 907276, 907442, 907619, 907632, 907637, 907713, 907764, 907771, 908026, 908051, 908083, 908084, 908129,
908179, 908190, 908422, 908501, 908599, 908604, 908904, 908906, 909112, 909249, 909279, 909351, 909435, 909468, 909840, 909878, 910034, 910099, 910203, 910228, 910333, 910512, 910794, 910883, 910885,
910917, 910979, 910982, 911120, 911202, 911261, 911461, 911526, 911627, 911640, 911785, 911832, 911929, 912015, 912079, 912172, 912287, 912397, 912447, 912504, 912506, 912582, 912586, 912622, 912705,
912807, 912818, 912827, 912829, 912837, 912885, 912905, 913003, 913068, 913071, 913131, 913240, 913263, 913384, 913407, 913424, 913472, 913534, 913598, 913624, 913634, 913642, 913673, 913737, 913773,
913908, 913997, 914084, 914090, 914187, 914248, 914269, 914383, 914473, 914578, 914728, 914789, 914863, 914873, 914878, 914932, 914939, 915038, 915117, 915128, 915144, 915237, 915342, 915381, 915590,
915612, 915734, 915742, 915743, 915748, 915793, 915870, 915876, 915877, 915897, 915946, 915958, 915959, 916008, 916047, 916049, 916106, 916163, 916174, 916182, 916200, 916207, 916233, 916238, 916250,
916259, 916274, 916354, 916468, 916491, 916527, 916639, 916756, 916896, 916931, 917056, 917136, 917192, 917410, 917419, 917551, 917571, 917651, 917744, 917815, 917892, 917939, 917959, 918244, 918311,
918394, 918430, 918532, 918555, 918566, 918628, 918637, 918788, 918819, 918832, 918938, 918995, 919007, 919008, 919050, 919108, 919111, 919112, 919141, 919143, 919161, 919222, 919223, 919315, 919353,
919381, 919411, 919446, 919615, 919704, 919738, 919773, 919815, 919859, 919937, 920018, 920029, 920074, 920156, 920198, 920218, 920276, 920337, 920395, 920409, 920450, 920472, 920494, 920522, 920544,
920561, 920564, 920567, 920711, 920730, 920737, 920751, 920833, 920844, 921003, 921010, 921022, 921128, 921207, 921272, 921275, 921353, 921354, 921362, 921363, 921378, 921398, 921494, 921530, 921531,
921620, 921635, 921674, 921676, 921679, 921729, 921735, 921800, 921816, 921847, 921968, 922049, 922056, 922126, 922187, 922190, 922228, 922237, 922251, 922269, 922275, 922276, 922300, 922318, 922345,
922360, 922369, 922379, 922408, 922444, 922541, 922673, 922695, 922723, 922958, 922976, 923008, 923017, 923021, 923024, 923074, 923079, 923090, 923125, 923168, 923253, 923366, 923368, 923384, 923386,
923403, 923470, 923494, 923506, 923528, 923551, 923557, 923563, 923609, 923612, 923615, 923618, 923625, 923636, 923669, 923686, 923752, 923753, 923776, 923800, 923825, 923873, 923876, 923881, 923952,
923962, 924017, 924024, 924047, 924077, 924078, 924098, 924124, 924153, 924157, 924174, 924272, 924340, 924342, 924399, 924459, 924466, 924478, 924517, 924663, 924708, 924847, 924848, 924919, 924929,
925046, 925138, 925171, 925196, 925214, 925256, 925310, 925338, 925597, 925609, 925626, 925658, 925745, 925751, 925780, 925842, 925932, 926058, 926059, 926076, 926155, 926167, 926183, 926207, 926218,
926294, 926315, 926321, 926322, 926342, 926472, 926473, 926546, 926609, 926612, 926656, 926663, 926838, 926914, 926936, 926950, 926962, 927009, 927036, 927052, 927077, 927082, 927086, 927139, 927331,
927394, 927413, 927555, 927566, 927592, 927619, 927712, 927949, 927992, 928085, 928156, 928195, 928206, 928208, 928275, 928496, 928539, 928559, 928586, 928694, 928707, 928844, 928862, 928898, 928972,
929085, 929107, 929111, 929216, 929218, 929273, 929301, 929390, 929408, 929409, 929417, 929465, 929488, 929492, 929564, 929682, 929733, 929758, 929772, 929883, 929884, 929889, 929976, 930004, 930011,
930040, 930058, 930161, 930229, 930294, 930296, 930309, 930322, 930323, 930328, 930329, 930374, 930418, 930428, 930466, 930482, 930570, 930645, 930655, 930659, 930665, 930710, 930742, 930743, 930767,
930789, 930790, 930903, 930960, 930964, 931035, 931039, 931052, 931076, 931106, 931144, 931186, 931218, 931256, 931262, 931305, 931363, 931375, 931398, 931400, 931421, 931456, 931490, 931525, 931606,
931690, 931852, 931896, 931984, 931989, 932010, 932039, 932046, 932058, 932081, 932108, 932140, 932172, 932206, 932307, 932314, 932329, 932406, 932428, 932434, 932437, 932459, 932464, 932514, 932568,
932598, 932606, 932607, 932616, 932660, 932701, 932703, 932711, 932772, 932794, 932901, 932913, 932919, 932920, 932929, 932931, 932939, 932946, 932998, 933002, 933018, 933049, 933061, 933089, 933138,
933171, 933391, 933392, 933420, 933437, 933450, 933542, 933612, 933615, 933625, 933638, 933640, 933654, 933693, 933726, 933776, 933817, 933819, 933986, 934005, 934018, 934049, 934136, 934147, 934180,
934220, 934243, 934422, 934495, 934539, 934561, 934665, 934699, 934736, 934787, 934878, 935008, 935009, 935015, 935018, 935031, 935096, 935117, 935150, 935222, 935260, 935303, 935323, 935362, 935365,
935405, 935423, 935495, 935507, 935572, 935675, 935685, 935696, 935697, 935724, 935792, 935925, 935970, 935977, 935986, 935987, 935990, 936004, 936255, 936256, 936287, 936294, 936345, 936392, 936442,
936456, 936491, 936571, 936587, 936592, 936698, 936729, 936762, 936781, 936786, 936805, 936852, 936864, 936874, 936911, 936933, 936961, 936983, 936995, 937014, 937036, 937080, 937090, 937091, 937109,
937138, 937176, 937299, 937479, 937528, 937531, 937568, 937577, 937683, 937685, 937695, 937708, 937748, 937750, 937778, 937805, 937809, 937928, 937932, 937966, 938022, 938060, 938064, 938119, 938125,
938271, 938326, 938385, 938486, 938605, 938614, 938724, 938727, 938956, 938978, 939031, 939042, 939073, 939086, 939090, 939103, 939118, 939182, 939212, 939264, 939270, 939278, 939281, 939352, 939353,
939468, 939482, 939503, 939586, 939605, 939607, 939666, 939679, 939687, 939716, 939803, 939840, 939853, 939920, 940051, 940069, 940104, 940175, 940271, 940367, 940507, 940511, 940569, 940570, 940575,
940598, 940604, 940653, 940682, 940746, 940884, 940920, 940959, 941021, 941071, 941187, 941198, 941250, 941257, 941313, 941320, 941326, 941329, 941343, 941356, 941395, 941400, 941401, 941405, 941415,
941473, 941522, 941553, 941568, 941623, 941761, 941839, 941879, 941921, 941983, 941993, 942024, 942030, 942071, 942127, 942130, 942249, 942361, 942371, 942407, 942411, 942451, 942512, 942536, 942583,
942596, 942704, 942705, 942741, 942771, 942788, 942815, 942832, 942841, 942904, 942910, 942912, 942932, 942933, 942962, 943172, 943173, 943213, 943231, 943255, 943274, 943323, 943349, 943471, 943543,
943625, 943752, 943784, 943830, 943869, 943935, 944003, 944044, 944054, 944141, 944155, 944179, 944205, 944235, 944253, 944272, 944382, 944390, 944393, 944439, 944494, 944495, 944508, 944519, 944521,
944602, 944624, 944690, 944715, 944716, 944722, 944744, 944785, 945048, 945049, 945114, 945138, 945158, 945218, 945389, 945395, 945405, 945574, 945599, 945637, 945679, 945750, 945842, 945854, 945967,
946015, 946091, 946100, 946141, 946190, 946201, 946203, 946274, 946293, 946418, 946451, 946513, 946584, 946585, 946602, 946645, 946651, 946655, 946686, 946710, 946806, 946863, 946877, 946890, 946903,
946921, 946996, 947009, 947031, 947076, 947121, 947150, 947151, 947152, 947195, 947245, 947253, 947286, 947501, 947553, 947612, 947721, 947722, 947748, 947763, 947829, 947861, 947874, 948014, 948048,
948071, 948084, 948169, 948195, 948196, 948206, 948213, 948377, 948460, 948472, 948528, 948566, 948643, 948744, 948807, 948810, 948811, 948820, 948844, 948877, 948906, 948943, 948998, 949037, 949089,
949095, 949098, 949102, 949118, 949173, 949189, 949197, 949334, 949360, 949367, 949407, 949423, 949490, 949517, 949551, 949566, 949594, 949638, 949647, 949648, 949658, 949683, 949695, 949738, 949753,
949772, 949862, 949876, 949913, 949917, 949931, 949999, 950101, 950202, 950217, 950230, 950324, 950365, 950366, 950372, 950384, 950397, 950416, 950441, 950541, 950547, 950583, 950645, 950651, 950727,
950731, 950749, 950840, 950851, 950858, 950859, 950865, 950891, 950967, 951075, 951102, 951139, 951178, 951308, 951380, 951404, 951409, 951412, 951435, 951540, 951560, 951588, 951652, 951654, 951661,
951726, 951742, 951744, 951745, 951746, 951754, 951802, 951818, 951881, 951890, 951925, 951928, 951973, 952006, 952009, 952036, 952068, 952076, 952082, 952095, 952131, 952137, 952190, 952199, 952205,
952276, 952301, 952326, 952352, 952354, 952385, 952400, 952414, 952442, 952511, 952512, 952513, 952562, 952572, 952596, 952606, 952608, 952616, 952629, 952638

Regulon: 475666 targets
